Lipopolysaccharide biosynthesis in Legionella drancourtii LLAP12

Class: Bacterial outer membrane biogenesis. Proteins placed by automatic annotation (unreviewed entries).

Member: 3-deoxy-8-phosphooctulonate synthase (EC 2.5.1.55). Genes: kdsA (LDG_6353, G9EM89)
  D-arabinose 5-phosphate + phosphoenolpyruvate + H2O = 3-deoxy-alpha-D-manno-2-octulosonate-8-phosphate + phosphate [RHEA:14053]
